Organism: Allium sativum
Source: MapMan bin assignment (PLAZA 5.0)

Genes assigned to this bin (14):
Asa2G01863 Asa0G04778 Asa2G01862 Asa7G01294 Asa3G01958 Asa6G01633 Asa0G04777 Asa2G01825 Asa8G00547 Asa7G01292 Asa7G01311 Asa3G01957 Asa2G01866 Asa2G01828

MapMan bin: Nutrient uptake > nitrogen assimilation > nitrate uptake system > nitrate transporter (NRT2)
Identifier: 25.1.2.5
Parent bin: Nutrient uptake > nitrogen assimilation > nitrate uptake system
